EMBL GEMs Phycicoccus cremeus CGMCC 1 6963: Amino Acid Metabolism
Organism: Phycicoccus cremeus CGMCC 1 6963
4 reactions and 7 genes.
The model file names no subsystems; reactions are grouped by the subsystem or pathway that their identifiers have in BiGG, VMH, KEGG or MetaCyc, so a group may be only a fragment of its pathway.

1. L-alanine dehydrogenase (ALAD_L), EC 1.4.1.1
   L-Alanine + H2O + NAD+ -> H+ + NADH + Ammonium + Pyruvate  (cytosol)
   Genes: WP_091757056.1 or WP_091760251.1

2. Pyridoxal-5-phosphate synthase (PLPS)
   Glyceraldehyde 3-phosphate + L-Glutamine + Alpha-D-Ribose 5-phosphate -> L-Glutamate + H+ + 3 H2O + Phosphate + Pyridoxal 5'-phosphate  (cytosol)
   Genes: WP_091757210.1 and WP_091757215.1

3. Ornithine transacetylase (ORNTAC), EC 2.3.1.35
   N2-Acetyl-L-ornithine + L-Glutamate <-> N-Acetyl-L-glutamate + Ornithine  (cytosol)
   Genes: WP_091757724.1 or WP_091763107.1

4. PUTA3, EC 1.2.1.88
   L-Glutamate 5-semialdehyde + H2O + NAD+ -> L-Glutamate + 2 H+ + NADH  (cytosol)
   Genes: WP_091762623.1